AMP biosynthesis via salvage pathway in Brasilonema sennae CENA114

Class: Purine metabolism. Proteins placed by automatic annotation (unreviewed entries).

Sub-pathway: AMP from ADP
Step 1 of 1: adenylate kinase (EC 2.7.4.3). Genes: adk (DP114_14860, A0A856MFC7), adk (DP114_29255, A0A856MS86)
  AMP + ATP = 2 ADP [RHEA:12973]

Sub-pathway: AMP from adenine
Step 1 of 1: adenine phosphoribosyltransferase (EC 2.4.2.7). Genes: apt (DP114_32160, A0A856MSC8)
  AMP + diphosphate = 5-phospho-alpha-D-ribose 1-diphosphate + adenine [RHEA:16609]
